Glyma.15G228100 targets (part 1 of 2)
Glycine max, PlantRegMap

Method: promoter scan with the factor's binding motif, no further support

Genes with the motif in their promoter (2585):
Glyma.19G097200 Glyma.02G195500 Glyma.09G171600 Glyma.03G134200 Glyma.19G092100 Glyma.15G052700 Glyma.18G206300 Glyma.17G036800 Glyma.16G043900 Glyma.11G006100 Glyma.05G170800 Glyma.03G001100 Glyma.15G222700 Glyma.11G181600 Glyma.13G141500 Glyma.04G120400 Glyma.09G126600 Glyma.14G085500 Glyma.03G201200 Glyma.06G162000 Glyma.06G179900 Glyma.15G210200 Glyma.10G199200 Glyma.10G240200 Glyma.18G285000
Glyma.03G076500 Glyma.15G067900 Glyma.13G144500 Glyma.13G334200 Glyma.16G111500 Glyma.15G183000 Glyma.16G088300 Glyma.07G161600 Glyma.17G075800 Glyma.05G232500 Glyma.13G073900 Glyma.03G149100 Glyma.14G109900 Glyma.16G188200 Glyma.20G154500 Glyma.10G254900 Glyma.20G048500 Glyma.07G176600 Glyma.04G021400 Glyma.01G154300 Glyma.02G100800 Glyma.06G216900 Glyma.06G189200 Glyma.19G229100 Glyma.02G255000
Glyma.13G284500 Glyma.08G064000 Glyma.12G149600 Glyma.11G148100 Glyma.09G045000 Glyma.05G196400 Glyma.08G262200 Glyma.07G188800 Glyma.19G159100 Glyma.19G079500 Glyma.08G043200 Glyma.08G107900 Glyma.14G116200 Glyma.20G031900 Glyma.20G229400 Glyma.15G201200 Glyma.08G272300 Glyma.19G169900 Glyma.09G196000 Glyma.08G159400 Glyma.20G062500 Glyma.07G045400 Glyma.02G029700 Glyma.18G292100 Glyma.06G014100
Glyma.10G002800 Glyma.03G103800 Glyma.16G006600 Glyma.15G157200 Glyma.20G246000 Glyma.19G220700 Glyma.10G079700 Glyma.19G063400 Glyma.07G024000 Glyma.04G068300 Glyma.01G189900 Glyma.10G173000 Glyma.18G113900 Glyma.03G263600 Glyma.06G052900 Glyma.09G139800 Glyma.11G019200 Glyma.01G174100 Glyma.03G162800 Glyma.08G297600 Glyma.13G220200 Glyma.10G297600 Glyma.08G146000 Glyma.03G049400 Glyma.19G088600
Glyma.13G003700 Glyma.19G091600 Glyma.02G138200 Glyma.10G004400 Glyma.05G060900 Glyma.06G031700 Glyma.16G183900 Glyma.12G236000 Glyma.10G209600 Glyma.17G086900 Glyma.10G026000 Glyma.02G076600 Glyma.05G041300 Glyma.12G063600 Glyma.03G093500 Glyma.18G003100 Glyma.09G055300 Glyma.18G048400 Glyma.02G290900 Glyma.06G281000 Glyma.11G005600 Glyma.11G021700 Glyma.16G160400 Glyma.09G056800 Glyma.20G021000
Glyma.13G002100 Glyma.03G000300 Glyma.18G130300 Glyma.20G200000 Glyma.16G110500 Glyma.09G249100 Glyma.01G112300 Glyma.09G234800 Glyma.18G291100 Glyma.16G032300 Glyma.04G155000 Glyma.16G156900 Glyma.13G290700 Glyma.14G097800 Glyma.08G306600 Glyma.05G154700 Glyma.18G153800 Glyma.15G023600 Glyma.01G187100 Glyma.18G115400 Glyma.05G028600 Glyma.02G041200 Glyma.02G060100 Glyma.10G111300 Glyma.13G082400
Glyma.07G247000 Glyma.01G110500 Glyma.01G124500 Glyma.05G226400 Glyma.06G217200 Glyma.12G122100 Glyma.18G093100 Glyma.12G222600 Glyma.U022500 Glyma.01G120500 Glyma.07G230000 Glyma.18G044700 Glyma.09G196200 Glyma.06G023200 Glyma.01G153400 Glyma.04G026700 Glyma.15G058500 Glyma.14G142500 Glyma.09G248200 Glyma.06G124300 Glyma.12G148600 Glyma.13G254000 Glyma.17G046300 Glyma.12G026600 Glyma.10G119200
Glyma.10G079100 Glyma.16G117500 Glyma.13G083100 Glyma.15G026100 Glyma.17G261700 Glyma.U007200 Glyma.07G236200 Glyma.03G243800 Glyma.06G019700 Glyma.10G237200 Glyma.13G169800 Glyma.19G065900 Glyma.16G186000 Glyma.08G013600 Glyma.18G066400 Glyma.16G158000 Glyma.05G051800 Glyma.04G216300 Glyma.11G110500 Glyma.08G005200 Glyma.09G284500 Glyma.18G086800 Glyma.18G100600 Glyma.03G201400 Glyma.03G026900
Glyma.16G116800 Glyma.07G171700 Glyma.04G095700 Glyma.17G120500 Glyma.13G248800 Glyma.08G211700 Glyma.10G140700 Glyma.06G273900 Glyma.06G100400 Glyma.01G175100 Glyma.12G004200 Glyma.19G161800 Glyma.05G035600 Glyma.12G216300 Glyma.20G104400 Glyma.12G152900 Glyma.16G051400 Glyma.01G243300 Glyma.14G170200 Glyma.15G045600 Glyma.15G150000 Glyma.20G222500 Glyma.12G042200 Glyma.02G143300 Glyma.01G099200
Glyma.08G158200 Glyma.04G001200 Glyma.06G317500 Glyma.10G113200 Glyma.18G136300 Glyma.16G014200 Glyma.17G055400 Glyma.18G081300 Glyma.08G234900 Glyma.16G115400 Glyma.08G239000 Glyma.06G186000 Glyma.06G091500 Glyma.11G151900 Glyma.10G255100 Glyma.14G067000 Glyma.13G182700 Glyma.19G018200 Glyma.12G098900 Glyma.18G240900 Glyma.06G258600 Glyma.07G177800 Glyma.12G043900 Glyma.07G067600 Glyma.01G183800
Glyma.03G052100 Glyma.13G158000 Glyma.17G110200 Glyma.08G283200 Glyma.14G168200 Glyma.20G103400 Glyma.02G181200 Glyma.18G108900 Glyma.16G046300 Glyma.14G061000 Glyma.01G118200 Glyma.03G116400 Glyma.01G093000 Glyma.04G108400 Glyma.19G257200 Glyma.01G012900 Glyma.09G182100 Glyma.09G125300 Glyma.06G167100 Glyma.20G025700 Glyma.01G145700 Glyma.15G129400 Glyma.17G080300 Glyma.01G189600 Glyma.20G180200
Glyma.11G110800 Glyma.19G015500 Glyma.19G109400 Glyma.03G217300 Glyma.03G140400 Glyma.08G115800 Glyma.10G164500 Glyma.19G127100 Glyma.14G058600 Glyma.17G188700 Glyma.12G188900 Glyma.10G128100 Glyma.06G177000 Glyma.13G306000 Glyma.11G055100 Glyma.09G021000 Glyma.17G018500 Glyma.20G070300 Glyma.07G011000 Glyma.11G148300 Glyma.14G156100 Glyma.15G161500 Glyma.12G216700 Glyma.06G224300 Glyma.16G071800
Glyma.14G048000 Glyma.18G216400 Glyma.10G284300 Glyma.12G213600 Glyma.08G199100 Glyma.06G152900 Glyma.08G130600 Glyma.08G262900 Glyma.01G018100 Glyma.15G012400 Glyma.19G231900 Glyma.16G215700 Glyma.18G188000 Glyma.14G192100 Glyma.08G225200 Glyma.18G114800 Glyma.05G148000 Glyma.12G014500 Glyma.10G268700 Glyma.14G104500 Glyma.10G266300 Glyma.08G276700 Glyma.02G164000 Glyma.17G165200 Glyma.08G234800
Glyma.15G231600 Glyma.20G190200 Glyma.19G244000 Glyma.13G064600 Glyma.18G286700 Glyma.07G009200 Glyma.12G101100 Glyma.02G103400 Glyma.U019500 Glyma.18G286400 Glyma.U025400 Glyma.06G281900 Glyma.01G152400 Glyma.16G200500 Glyma.14G102400 Glyma.03G045800 Glyma.12G195300 Glyma.17G057500 Glyma.06G212400 Glyma.20G096200 Glyma.07G069900 Glyma.05G049700 Glyma.20G144100 Glyma.03G095300 Glyma.12G176300
Glyma.08G041600 Glyma.06G004700 Glyma.17G251300 Glyma.05G179200 Glyma.12G239300 Glyma.U024500 Glyma.06G246200 Glyma.06G165000 Glyma.10G147000 Glyma.13G161800 Glyma.04G054500 Glyma.09G046000 Glyma.08G263800 Glyma.17G150000 Glyma.18G093200 Glyma.12G192500 Glyma.14G179000 Glyma.18G026800 Glyma.13G068300 Glyma.11G146300 Glyma.02G282200 Glyma.09G234900 Glyma.16G050100 Glyma.10G000600 Glyma.20G159100
Glyma.18G144700 Glyma.15G190300 Glyma.01G225200 Glyma.13G045400 Glyma.05G215300 Glyma.20G137900 Glyma.05G001400 Glyma.01G160300 Glyma.02G201900 Glyma.15G006100 Glyma.05G036400 Glyma.09G189700 Glyma.04G004500 Glyma.03G062800 Glyma.10G181500 Glyma.08G019400 Glyma.12G107200 Glyma.13G096800 Glyma.03G015800 Glyma.15G171400 Glyma.05G131300 Glyma.07G213600 Glyma.15G040400 Glyma.15G227500 Glyma.08G352100
Glyma.20G071200 Glyma.16G077700 Glyma.13G254500 Glyma.15G065200 Glyma.03G185700 Glyma.11G043100 Glyma.10G163200 Glyma.02G003700 Glyma.16G114600 Glyma.09G000800 Glyma.12G151400 Glyma.08G267400 Glyma.15G003100 Glyma.03G055200 Glyma.08G103700 Glyma.15G096900 Glyma.03G066100 Glyma.15G138700 Glyma.17G252700 Glyma.08G135100 Glyma.11G078900 Glyma.18G024500 Glyma.14G171500 Glyma.16G099900 Glyma.14G184200
Glyma.12G055500 Glyma.06G054900 Glyma.18G299200 Glyma.18G027800 Glyma.14G150500 Glyma.07G168300 Glyma.18G088800 Glyma.01G044800 Glyma.12G084900 Glyma.04G207200 Glyma.18G275600 Glyma.18G071500 Glyma.06G009700 Glyma.20G035900 Glyma.05G194200 Glyma.15G250100 Glyma.10G173600 Glyma.19G075100 Glyma.20G014100 Glyma.01G129300 Glyma.19G033000 Glyma.18G001600 Glyma.19G184100 Glyma.19G174000 Glyma.19G026600
Glyma.11G045900 Glyma.15G265800 Glyma.11G189000 Glyma.01G024100 Glyma.11G199000 Glyma.04G218500 Glyma.13G061300 Glyma.13G108800 Glyma.10G109000 Glyma.13G139100 Glyma.18G206900 Glyma.16G148500 Glyma.08G097600 Glyma.10G121900 Glyma.03G140300 Glyma.18G103900 Glyma.14G120900 Glyma.08G015600 Glyma.19G066800 Glyma.09G104700 Glyma.13G318900 Glyma.07G124600 Glyma.01G056600 Glyma.04G221900 Glyma.18G114700
Glyma.11G176600 Glyma.16G036200 Glyma.05G033600 Glyma.07G019000 Glyma.14G220300 Glyma.18G175200 Glyma.19G005000 Glyma.17G184000 Glyma.12G241400 Glyma.16G129400 Glyma.18G118000 Glyma.09G072600 Glyma.02G228900 Glyma.09G183300 Glyma.12G095700 Glyma.09G285600 Glyma.03G206400 Glyma.03G233300 Glyma.09G024400 Glyma.03G214500 Glyma.02G234100 Glyma.02G256000 Glyma.04G168100 Glyma.03G113600 Glyma.06G030900
Glyma.15G146200 Glyma.14G152700 Glyma.11G133000 Glyma.08G328900 Glyma.12G175500 Glyma.11G133800 Glyma.18G281100 Glyma.03G110000 Glyma.14G127100 Glyma.01G182700 Glyma.16G198400 Glyma.08G067100 Glyma.03G126600 Glyma.01G002800 Glyma.18G115900 Glyma.13G038300 Glyma.05G016100 Glyma.U017000 Glyma.07G105500 Glyma.05G120100 Glyma.16G020800 Glyma.12G072900 Glyma.05G012300 Glyma.06G214000 Glyma.11G177300
Glyma.04G062900 Glyma.16G135400 Glyma.16G217800 Glyma.05G040300 Glyma.19G108000 Glyma.13G040900 Glyma.11G009900 Glyma.12G051900 Glyma.04G195700 Glyma.05G211300 Glyma.08G281200 Glyma.05G035400 Glyma.10G161600 Glyma.08G222600 Glyma.16G056100 Glyma.15G272500 Glyma.20G183700 Glyma.04G256700 Glyma.12G230000 Glyma.03G114400 Glyma.13G249900 Glyma.05G190400 Glyma.09G157200 Glyma.02G231900 Glyma.08G124500
Glyma.08G031400 Glyma.04G082200 Glyma.20G085600 Glyma.13G147100 Glyma.04G173300 Glyma.20G080300 Glyma.12G054600 Glyma.13G077600 Glyma.05G196000 Glyma.06G136600 Glyma.01G178600 Glyma.15G198900 Glyma.14G169100 Glyma.17G194100 Glyma.15G207800 Glyma.16G141300 Glyma.02G220400 Glyma.06G030500 Glyma.19G016000 Glyma.U026100 Glyma.02G280000 Glyma.19G168500 Glyma.20G073300 Glyma.13G074100 Glyma.01G009800
Glyma.15G171100 Glyma.02G217400 Glyma.02G142300 Glyma.11G020000 Glyma.04G186800 Glyma.13G281200 Glyma.12G112200 Glyma.13G350600 Glyma.11G037500 Glyma.17G207900 Glyma.07G193900 Glyma.15G057800 Glyma.08G215400 Glyma.05G203700 Glyma.02G133800 Glyma.01G062700 Glyma.17G215700 Glyma.17G155400 Glyma.11G044300 Glyma.05G141000 Glyma.07G221900 Glyma.10G270200 Glyma.08G129700 Glyma.06G183700 Glyma.05G091300
Glyma.13G364100 Glyma.18G087600 Glyma.11G215000 Glyma.09G145500 Glyma.10G066100 Glyma.11G138700 Glyma.09G272700 Glyma.01G218200 Glyma.11G111300 Glyma.17G238600 Glyma.15G060600 Glyma.04G128100 Glyma.10G116700 Glyma.17G037200 Glyma.13G086500 Glyma.08G066500 Glyma.12G025900 Glyma.14G093400 Glyma.01G067900 Glyma.10G087000 Glyma.05G093900 Glyma.15G218000 Glyma.04G013100 Glyma.12G049000 Glyma.04G242800
Glyma.09G197500 Glyma.13G116300 Glyma.20G161300 Glyma.03G170700 Glyma.06G274900 Glyma.11G136600 Glyma.11G047100 Glyma.10G148000 Glyma.07G223600 Glyma.17G004600 Glyma.04G001400 Glyma.16G163500 Glyma.19G008900 Glyma.01G184600 Glyma.04G076600 Glyma.09G137200 Glyma.02G230000 Glyma.10G116500 Glyma.12G085400 Glyma.08G248900 Glyma.02G049500 Glyma.04G095300 Glyma.05G208400 Glyma.10G124800 Glyma.15G016000
Glyma.11G015000 Glyma.04G200500 Glyma.05G017700 Glyma.04G159200 Glyma.17G069300 Glyma.12G129400 Glyma.04G013500 Glyma.06G094800 Glyma.05G058700 Glyma.09G252700 Glyma.08G230200 Glyma.17G113100 Glyma.16G031700 Glyma.06G077800 Glyma.10G156800 Glyma.03G104200 Glyma.03G213400 Glyma.02G304400 Glyma.19G010700 Glyma.14G217000 Glyma.20G233800 Glyma.18G283800 Glyma.10G158500 Glyma.01G029100 Glyma.17G181900
Glyma.13G127400 Glyma.18G268100 Glyma.02G237200 Glyma.05G122000 Glyma.05G240000 Glyma.06G026400 Glyma.12G190900 Glyma.09G008300 Glyma.17G097400 Glyma.16G192100 Glyma.02G266500 Glyma.11G233100 Glyma.15G029000 Glyma.04G098300 Glyma.02G026500 Glyma.16G167600 Glyma.10G203600 Glyma.02G163700 Glyma.10G206700 Glyma.18G210200 Glyma.06G151500 Glyma.06G275700 Glyma.10G075700 Glyma.14G100200 Glyma.11G211200
Glyma.17G218200 Glyma.05G222800 Glyma.18G198200 Glyma.13G068500 Glyma.11G151000 Glyma.09G274700 Glyma.12G119000 Glyma.09G266100 Glyma.12G168200 Glyma.14G193600 Glyma.09G129600 Glyma.09G280900 Glyma.04G236400 Glyma.14G105600 Glyma.06G191400 Glyma.13G055500 Glyma.16G030500 Glyma.01G112100 Glyma.06G147200 Glyma.18G087100 Glyma.01G134400 Glyma.04G019800 Glyma.18G180200 Glyma.10G021500 Glyma.11G075900
Glyma.13G047100 Glyma.17G224700 Glyma.01G077600 Glyma.08G309000 Glyma.19G106200 Glyma.07G234300 Glyma.05G191600 Glyma.19G135000 Glyma.07G253000 Glyma.09G083600 Glyma.06G286900 Glyma.01G102600 Glyma.09G282200 Glyma.13G116600 Glyma.13G134100 Glyma.13G111500 Glyma.19G213200 Glyma.14G177400 Glyma.06G093600 Glyma.11G154200 Glyma.01G081400 Glyma.10G212900 Glyma.06G249600 Glyma.01G170700 Glyma.14G002300
Glyma.12G073200 Glyma.20G104300 Glyma.01G056900 Glyma.16G126300 Glyma.03G109800 Glyma.13G134600 Glyma.17G169700 Glyma.18G056000 Glyma.06G240600 Glyma.14G084500 Glyma.10G081000 Glyma.12G084300 Glyma.07G272300 Glyma.20G021600 Glyma.06G309400 Glyma.08G040400 Glyma.07G222700 Glyma.01G243000 Glyma.04G141300 Glyma.15G198100 Glyma.19G090000 Glyma.02G102900 Glyma.12G188500 Glyma.18G209100 Glyma.06G279300
Glyma.03G045600 Glyma.19G025000 Glyma.19G072400 Glyma.16G101400 Glyma.02G162900 Glyma.09G228200 Glyma.18G221700 Glyma.05G193900 Glyma.03G174400 Glyma.20G082900 Glyma.18G019500 Glyma.04G117600 Glyma.03G070400 Glyma.15G276800 Glyma.18G159300 Glyma.12G164800 Glyma.17G198900 Glyma.12G189700 Glyma.11G149900 Glyma.13G137900 Glyma.17G117600 Glyma.19G221400 Glyma.07G198900 Glyma.02G030800 Glyma.11G219400
Glyma.20G147300 Glyma.04G060300 Glyma.16G011600 Glyma.11G111200 Glyma.15G073700 Glyma.05G224700 Glyma.06G026000 Glyma.16G002200 Glyma.20G238900 Glyma.06G162800 Glyma.01G241900 Glyma.14G157800 Glyma.09G012600 Glyma.14G153900 Glyma.05G080800 Glyma.03G024400 Glyma.07G200700 Glyma.16G181800 Glyma.17G172800 Glyma.12G117100 Glyma.11G053600 Glyma.04G015500 Glyma.17G007700 Glyma.19G088900 Glyma.04G044000
Glyma.09G116800 Glyma.16G215600 Glyma.18G089600 Glyma.03G189100 Glyma.03G050400 Glyma.U036300 Glyma.03G008600 Glyma.13G166000 Glyma.13G321600 Glyma.13G187500 Glyma.11G105500 Glyma.03G206000 Glyma.01G021600 Glyma.05G007000 Glyma.03G232300 Glyma.16G006200 Glyma.16G001900 Glyma.12G157700 Glyma.17G201900 Glyma.05G077900 Glyma.13G009300 Glyma.15G214500 Glyma.08G359600 Glyma.11G133400 Glyma.18G197300
Glyma.U003600 Glyma.15G119300 Glyma.16G003000 Glyma.19G049000 Glyma.17G184500 Glyma.19G066600 Glyma.04G227100 Glyma.03G207800 Glyma.17G127500 Glyma.08G279300 Glyma.07G174700 Glyma.12G012100 Glyma.09G005600 Glyma.13G318500 Glyma.17G060200 Glyma.09G098100 Glyma.08G058800 Glyma.19G110900 Glyma.17G231400 Glyma.12G220800 Glyma.09G266600 Glyma.09G022400 Glyma.02G151500 Glyma.12G154200 Glyma.07G196100
Glyma.13G091000 Glyma.01G166200 Glyma.17G215100 Glyma.15G273000 Glyma.03G153100 Glyma.20G154000 Glyma.19G253900 Glyma.08G205200 Glyma.10G133300 Glyma.02G213000 Glyma.13G051300 Glyma.19G261000 Glyma.07G182900 Glyma.17G125000 Glyma.10G218300 Glyma.04G079100 Glyma.13G371500 Glyma.03G133200 Glyma.20G022300 Glyma.07G272600 Glyma.13G291300 Glyma.U015700 Glyma.18G278200 Glyma.07G009300 Glyma.20G233600
Glyma.18G052100 Glyma.01G150400 Glyma.10G227800 Glyma.09G165400 Glyma.07G246000 Glyma.17G098200 Glyma.17G055900 Glyma.06G087100 Glyma.08G265300 Glyma.06G122100 Glyma.09G174600 Glyma.11G098700 Glyma.06G216800 Glyma.07G242800 Glyma.02G070100 Glyma.15G275800 Glyma.17G028400 Glyma.14G129400 Glyma.05G107900 Glyma.10G224200 Glyma.14G026900 Glyma.01G018400 Glyma.11G113600 Glyma.06G197300 Glyma.19G194000
Glyma.15G159100 Glyma.12G089600 Glyma.15G079400 Glyma.18G272200 Glyma.04G006200 Glyma.08G258600 Glyma.11G151500 Glyma.06G092700 Glyma.08G359700 Glyma.19G073400 Glyma.14G009400 Glyma.06G151800 Glyma.02G146900 Glyma.10G280200 Glyma.16G003400 Glyma.06G108900 Glyma.12G050100 Glyma.16G047500 Glyma.01G072900 Glyma.12G135000 Glyma.10G284900 Glyma.09G230600 Glyma.16G144600 Glyma.10G167700 Glyma.02G032800
Glyma.02G151300 Glyma.11G010000 Glyma.18G112100 Glyma.20G228500 Glyma.17G250700 Glyma.10G061800 Glyma.20G219600 Glyma.06G304800 Glyma.06G040500 Glyma.07G157900 Glyma.19G078500 Glyma.01G132700 Glyma.02G129400 Glyma.03G123400 Glyma.08G181700 Glyma.18G129500 Glyma.17G182700 Glyma.01G130100 Glyma.12G142700 Glyma.14G078900 Glyma.08G156900 Glyma.15G223100 Glyma.19G036200 Glyma.07G106600 Glyma.15G241900
Glyma.09G153000 Glyma.17G187800 Glyma.03G210400 Glyma.08G048700 Glyma.09G064900 Glyma.08G298800 Glyma.07G039500 Glyma.13G341700 Glyma.17G169800 Glyma.05G042500 Glyma.08G328400 Glyma.03G133900 Glyma.09G267100 Glyma.10G271800 Glyma.04G048500 Glyma.11G132100 Glyma.17G098700 Glyma.18G251600 Glyma.07G160700 Glyma.02G142400 Glyma.08G061000 Glyma.01G168700 Glyma.10G120000 Glyma.14G007600 Glyma.03G012100
Glyma.03G107900 Glyma.13G349800 Glyma.11G048400 Glyma.15G105300 Glyma.06G274500 Glyma.19G172000 Glyma.06G118500 Glyma.11G091500 Glyma.12G007200 Glyma.06G314500 Glyma.13G351100 Glyma.01G152600 Glyma.04G214600 Glyma.09G067600 Glyma.13G125200 Glyma.04G083100 Glyma.11G103300 Glyma.06G222700 Glyma.06G019900 Glyma.06G161700 Glyma.03G230700 Glyma.18G031800 Glyma.04G157200 Glyma.14G138800 Glyma.04G046200
Glyma.14G142700 Glyma.06G093200 Glyma.06G158500 Glyma.01G044300 Glyma.14G207300 Glyma.14G211800 Glyma.15G220100 Glyma.05G153100 Glyma.01G231200 Glyma.10G175700 Glyma.04G004900 Glyma.05G045700 Glyma.12G118300 Glyma.19G120500 Glyma.04G154000 Glyma.13G095500 Glyma.08G050200 Glyma.07G158900 Glyma.06G197400 Glyma.18G139800 Glyma.07G264300 Glyma.08G294500 Glyma.19G095400 Glyma.06G150700 Glyma.07G219500
Glyma.05G230000 Glyma.01G219700 Glyma.06G222200 Glyma.08G225700 Glyma.16G159100 Glyma.10G201000 Glyma.01G020500 Glyma.17G157100 Glyma.03G068000 Glyma.06G278300 Glyma.04G212900 Glyma.09G209800 Glyma.18G182100 Glyma.17G002300 Glyma.06G039600 Glyma.08G226200 Glyma.08G038700 Glyma.12G147200 Glyma.14G137300 Glyma.06G292700 Glyma.18G109000 Glyma.06G181300 Glyma.05G057700 Glyma.03G150000 Glyma.U040900
Glyma.18G176400 Glyma.05G050900 Glyma.02G188400 Glyma.18G069700 Glyma.05G065000 Glyma.05G197900 Glyma.02G070900 Glyma.20G076600 Glyma.06G073100 Glyma.U041600 Glyma.04G178300 Glyma.19G224100 Glyma.19G038400 Glyma.02G108100 Glyma.06G033100 Glyma.17G149600 Glyma.17G167600 Glyma.03G159200 Glyma.06G189100 Glyma.01G159400 Glyma.20G101400 Glyma.08G277200 Glyma.10G126400 Glyma.03G145500 Glyma.03G247700
Glyma.08G075900 Glyma.13G125400 Glyma.10G075000 Glyma.10G163400 Glyma.03G040600 Glyma.06G188500 Glyma.07G270600 Glyma.19G036900 Glyma.20G061500 Glyma.17G097200 Glyma.06G309800 Glyma.08G362900 Glyma.15G102900 Glyma.09G075100 Glyma.11G090400 Glyma.20G222400 Glyma.18G244600 Glyma.05G091100 Glyma.04G225600 Glyma.15G132500 Glyma.18G152600 Glyma.U040800 Glyma.18G023500 Glyma.11G046500 Glyma.10G191100
Glyma.02G053600 Glyma.11G239000 Glyma.14G107300 Glyma.08G186200 Glyma.18G193000 Glyma.05G134900 Glyma.15G195200 Glyma.08G182500 Glyma.15G105400 Glyma.15G071000 Glyma.13G157800 Glyma.16G041000 Glyma.15G168000 Glyma.17G235400 Glyma.13G085600 Glyma.13G174500 Glyma.15G237600 Glyma.13G006300 Glyma.07G108800 Glyma.15G033200 Glyma.02G147100 Glyma.10G205200 Glyma.12G130400 Glyma.01G168100 Glyma.09G255500
Glyma.15G154500 Glyma.02G249600 Glyma.02G205700 Glyma.09G034500 Glyma.19G027600 Glyma.15G245600 Glyma.02G275400 Glyma.12G069400 Glyma.08G299900 Glyma.18G034700 Glyma.07G047300 Glyma.19G050200 Glyma.16G125400 Glyma.05G009700 Glyma.12G006600 Glyma.13G247200 Glyma.04G156100 Glyma.03G131800 Glyma.07G082500 Glyma.13G372800 Glyma.10G260500 Glyma.06G215800 Glyma.11G186000 Glyma.02G102300 Glyma.11G155500
Glyma.08G022600 Glyma.19G102600 Glyma.19G122900 Glyma.20G127600 Glyma.15G265000 Glyma.14G032100 Glyma.17G142400 Glyma.12G024900 Glyma.12G152700 Glyma.12G085600 Glyma.08G016400 Glyma.15G219200 Glyma.03G149700 Glyma.17G002100 Glyma.11G010800 Glyma.10G274800 Glyma.05G108300 Glyma.19G211300 Glyma.18G057200 Glyma.12G003500 Glyma.14G155000 Glyma.03G083600 Glyma.12G065200 Glyma.11G060900 Glyma.03G204300
Glyma.11G210300 Glyma.17G186200 Glyma.09G050500 Glyma.04G054800 Glyma.13G020300 Glyma.07G203200 Glyma.15G108400 Glyma.12G210600 Glyma.05G167700 Glyma.10G046500 Glyma.15G239100 Glyma.01G186800 Glyma.06G242400 Glyma.01G048500 Glyma.03G112300 Glyma.04G005000 Glyma.20G212600 Glyma.13G003600 Glyma.06G052200 Glyma.10G298900 Glyma.09G139900 Glyma.12G091600 Glyma.01G097700 Glyma.05G028800 Glyma.18G072700
Glyma.16G025500 Glyma.07G063600 Glyma.19G049800 Glyma.08G344200 Glyma.15G050600 Glyma.13G176900 Glyma.05G237500 Glyma.14G195100 Glyma.07G060400 Glyma.08G252200 Glyma.12G013400 Glyma.12G088100 Glyma.10G228900 Glyma.05G130300 Glyma.10G064000 Glyma.19G196100 Glyma.08G132400 Glyma.02G041100 Glyma.09G238800 Glyma.08G313500 Glyma.16G151700 Glyma.03G169500 Glyma.13G304600 Glyma.17G014200 Glyma.10G121300
Glyma.01G235800 Glyma.16G059400 Glyma.10G022600 Glyma.14G144200 Glyma.01G043800 Glyma.07G099100 Glyma.08G019300 Glyma.03G102700 Glyma.09G109400 Glyma.17G238100 Glyma.03G165400 Glyma.12G133900 Glyma.06G294000 Glyma.02G173200 Glyma.06G101100 Glyma.02G132200 Glyma.08G165600 Glyma.13G266100 Glyma.17G181700 Glyma.16G159700 Glyma.04G008500 Glyma.03G087700 Glyma.12G198700 Glyma.15G111700 Glyma.04G096900
Glyma.05G045300 Glyma.01G114100 Glyma.18G076100 Glyma.09G226900 Glyma.12G067200 Glyma.09G243000 Glyma.14G094900 Glyma.10G035300 Glyma.01G126000 Glyma.08G027200 Glyma.03G123200 Glyma.20G179800 Glyma.17G227400 Glyma.11G016600 Glyma.10G085000 Glyma.15G254300 Glyma.12G004100 Glyma.04G207100 Glyma.18G057100 Glyma.08G329600 Glyma.06G296800 Glyma.04G191200 Glyma.12G099800 Glyma.16G052500 Glyma.17G226800
